Organism: Malus domestica
Source: MapMan bin assignment (PLAZA 5.0)

Genes assigned to this bin (5):
MD01G1106900, MD03G1121400, MD04G1096200, MD07G1172700, MD12G1116700

MapMan bin: Secondary metabolism > phenolics > p-coumaroyl-CoA biosynthesis > phenylalanine ammonia lyase activity > phenylalanine ammonia lyase (PAL)
Identifier: 9.2.1.1.1
Parent bin: Secondary metabolism > phenolics > p-coumaroyl-CoA biosynthesis > phenylalanine ammonia lyase activity
